# Naphthalene degradation - Loktanella salsilacus
KEGG pathway lsal00626
Organism: Loktanella salsilacus (Prokaryotes > Bacteria > Alphaproteobacteria > Loktanella)
Projected from a reference pathway through KEGG orthologs, so not all of it need apply to this organism.
Class: Metabolism > Xenobiotics biodegradation and metabolism

Reactions
1-Hydroxymethylnaphthalene => 1-Naphthaldehyde. 1-Hydroxymethylnaphthalene + NAD+ <=> 1-Naphthaldehyde + NADH + H+ (R06917, EC 1.1.1.1). Catalysed by S-(hydroxymethyl)glutathione dehydrogenase / alcohol dehydrogenase: KBK07_11830.
(2-Naphthyl)methanol => 2-Naphthaldehyde. (2-Naphthyl)methanol + NAD+ <=> 2-Naphthaldehyde + NADH + H+ (R06927, EC 1.1.1.1). Catalysed by S-(hydroxymethyl)glutathione dehydrogenase / alcohol dehydrogenase: KBK07_11830.
